Amino acids and related molecules in Paracoccus zeaxanthinifaciens ATCC 21588
Subsystem of EMBL GEMs Paracoccus zeaxanthinifaciens ATCC 21588, a genome-scale metabolic model of Paracoccus zeaxanthinifaciens ATCC 21588. It holds 8 reactions and 7 genes.
The model file names no subsystems; reactions are grouped by the subsystem or pathway that their identifiers have in BiGG, VMH, KEGG or MetaCyc, so a group may be only a fragment of its pathway.

- L-Arginine + H2O -> Urea + L Ornithine in the cytosol. Arginase (EC 3.5.3.1), encoded by WP_022707146.1.
- Carbamoyl phosphate + L Ornithine <-> L-Citrulline + H+ + Phosphate in the cytosol. Ornithine carbamoyltransferase (EC 2.1.3.3), encoded by WP_022707140.1.
- (R)-2,3-Dihydroxy-3-methylpentanoate -> H2O + R 2 Oxo 3 methylpentanoate in the cytosol. Dihydroxy acid dehydratase  2 3 dihydroxy 3 methylpentanoate, encoded by WP_022706408.1.
- H2O + L-Isoleucine + NAD+ <-> H+ + NADH + Ammonium + R 2 Oxo 3 methylpentanoate in the cytosol. Isoleucine dehydrogenase (EC 1.4.1.20, 1.4.1.9), encoded by WP_022708396.1.
- Reduced glutathione + H2O <-> Cys-Gly + L-Glutamate in the extracellular space. Gamma glutamyltransferase (EC 3.4.19, 3.4.19.13), encoded by WP_022708315.1.
- L-Glutamate + 3-(Imidazol-4-yl)-2-oxopropyl phosphate -> 2-Oxoglutarate + H+ + L-Histidinol phosphate in the cytosol. Histidinol phosphate transaminase (EC 2.6.1.9), encoded by WP_022708188.1.
- Reduced thioredoxin + L methionine R oxide -> H2O + L-Methionine + Oxidized thioredoxin in the cytosol. L methionine R oxide reductase  trdrd, encoded by WP_022705979.1.
- Hydrogen peroxide + L-Methionine -> H2O + L methionine R oxide in the cytosol. L methionine R oxide  H2O2, encoded by WP_022705979.1.